GMP biosynthesis in Mycobacterium shottsii

Class: Purine metabolism. Proteins placed by automatic annotation (unreviewed entries).

Sub-pathway: GMP from XMP (L-Gln route)
Step 1 of 1: GMP synthase (glutamine-hydrolyzing) (EC 6.3.5.2). Genes: guaA (MSHO_29830, A0A7I7LCX5)
  XMP + L-glutamine + ATP + H2O = GMP + L-glutamate + AMP + diphosphate + 2 H(+) [RHEA:11680]
